NAD biosynthesis in Agrobacterium fabrum C58

Genome GCF_000092025.1 (Alphaproteobacteria); 7 of 9 orthologous groups present.

- NadB, Aspartate oxidase (COG0029; EC 1.4.3.16): ATU_RS19145 (WP_010973560.1, 522 aa)
  L-aspartate + O2 = iminosuccinate + H2O2
- NadA, Quinolinate synthase (COG0379; EC 2.5.1.72): ATU_RS19150 (WP_035255735.1, 323 aa)
  iminosuccinate + dihydroxyacetone phosphate = quinolinate + phosphate + 2 H2O + H(+)
- NadC, Nicotinate-nucleotide pyrophosphorylase (COG0157; EC 2.4.2.19): ATU_RS19140 (WP_010973559.1, 285 aa)
  nicotinate beta-D-ribonucleotide + CO2 + diphosphate = quinolinate + 5-phospho-alpha-D-ribose 1-diphosphate + 2 H(+)
- PncB, Nicotinate phosphoribosyltransferase (COG1488; EC 6.3.4.21): ATU_RS01020 (WP_010970734.1, 434 aa)
  5-phospho-alpha-D-ribose 1-diphosphate + nicotinate + ATP + H2O = nicotinate beta-D-ribonucleotide + ADP + phosphate + diphosphate
- NadD, Nicotinate mononucleotide adenylyltransferase (COG1057; EC 2.7.7.18): ATU_RS13525 (WP_035258033.1, 207 aa)
  nicotinate beta-D-ribonucleotide + ATP + H(+) = deamido-NAD(+) + diphosphate
- NadE, NAD+ synthase (COG0171; EC 6.3.1.5): ATU_RS08130 (WP_010971777.1, 559 aa)
  deamido-NAD(+) + NH4(+) + ATP = AMP + diphosphate + NAD(+) + H(+)
- PncC, Nicotinamide mononucleotide deamidase (COG1546; EC 3.5.1.42): ATU_RS07105 (WP_010971625.1, 169 aa)
  beta-nicotinamide D-ribonucleotide + H2O = nicotinate beta-D-ribonucleotide + NH4(+)
Not found in this genome: NadR (COG1056), NadR3 (COG3172)
